A KEGG organism pathway
Organism: Zygosaccharomyces rouxii (Eukaryotes > Fungi > Ascomycetes > Saccharomycetes)
Genes are placed on KEGG's reference pathway by orthology. The organism may not use every step.

[Reactions]
  L-Asparagine => L-Aspartate. L-Asparagine + H2O <=> L-Aspartate + Ammonia (R00485, EC 3.5.1.1). Catalysed by L-asparaginase: ZYRO0D10736g.
  3-Cyano-L-alanine => gamma-Glutamyl-beta-cyanoalanine. 3-Cyano-L-alanine + L-Glutamate <=> gamma-Glutamyl-beta-cyanoalanine + H2O (R03970, EC 2.3.2.2). Catalysed by gamma-glutamyltranspeptidase / glutathione hydrolase: ZYRO0D14938g, ZYRO0E05434g.
  3-Aminopropiononitrile => gamma-Glutamyl-beta-aminopropiononitrile. 3-Aminopropiononitrile + L-Glutamate <=> gamma-Glutamyl-beta-aminopropiononitrile + H2O (R03971, EC 2.3.2.2). Catalysed by gamma-glutamyltranspeptidase / glutathione hydrolase: ZYRO0D14938g, ZYRO0E05434g.
  Glycine <=> L-Serine. 5,10-Methylenetetrahydrofolate + Glycine + H2O <=> Tetrahydrofolate + L-Serine (R00945, EC 2.1.2.1). Catalysed by glycine hydroxymethyltransferase: ZYRO0B09130g, ZYRO0F03146g.

The pathway described above: Cyanoamino acid metabolism - Zygosaccharomyces rouxii
KEGG pathway zro00460
Class: Metabolism > Metabolism of other amino acids
